Pathway: Exopolysaccharide biosynthesis - Martelella endophytica
KEGG pathway mey00543
Organism: Martelella endophytica (Prokaryotes > Bacteria > Alphaproteobacteria > Martelella)
Derived from the reference map by orthology, which does not show that the pathway is active here.
Class: Metabolism > Glycan biosynthesis and metabolism

[Genes]
- TM49_13175: serine acetyltransferase [K00640; EC 2.3.1.30]
- TM49_16830: hypothetical protein [K25903]
- TM49_16825: hypothetical protein [K25904]
